MapMan bin: RNA processing > RNA modification > thiolation > CTU1-URM1 pathway > CTU1-CTU2 tRNA thiouridylase complex
Species: Miscanthus sinensis
Database: MapMan bin assignment (PLAZA 5.0)
Identifier: 16.5.5.1.4
Parent bin: RNA processing > RNA modification > thiolation > CTU1-URM1 pathway
Child terms with annotated genes: RNA processing > RNA modification > thiolation > CTU1-URM1 pathway > CTU1-CTU2 tRNA thiouridylase complex > component CTU1 (2); RNA processing > RNA modification > thiolation > CTU1-URM1 pathway > CTU1-CTU2 tRNA thiouridylase complex > component CTU2 (2)

RNA processing > RNA modification > thiolation > CTU1-URM1 pathway > CTU1-CTU2 tRNA thiouridylase complex > component CTU1 (2):
Misin07G503000, Misin08G300400

RNA processing > RNA modification > thiolation > CTU1-URM1 pathway > CTU1-CTU2 tRNA thiouridylase complex > component CTU2 (2):
Misin15G158500, Misin14G139600
